LPS lipid A biosynthesis in Vibrio brasiliensis LMG 20546

Class: Bacterial outer membrane biogenesis. Proteins placed by automatic annotation (unreviewed entries).

Member: glucosamine-1-phosphate N-acetyltransferase (EC 2.3.1.157); UDP-N-acetylglucosamine diphosphorylase (EC 2.7.7.23). Genes: glmU (VIBR0546_08239, E8LTV5)
  alpha-D-glucosamine 1-phosphate + acetyl-CoA = N-acetyl-alpha-D-glucosamine 1-phosphate + CoA + H(+) [RHEA:13725]
  N-acetyl-alpha-D-glucosamine 1-phosphate + UTP + H(+) = UDP-N-acetyl-alpha-D-glucosamine + diphosphate [RHEA:13509]
Member: UDP-3-O-(3-hydroxymyristoyl)glucosamine N-acyltransferase (EC 2.3.1.191). Genes: lpxD (VIBR0546_19869, E8M0D8)
  a UDP-3-O-[(3R)-3-hydroxyacyl]-alpha-D-glucosamine + a (3R)-hydroxyacyl-[ACP] = a UDP-2-N,3-O-bis[(3R)-3-hydroxyacyl]-alpha-D-glucosamine + holo-[ACP] + H(+) [RHEA:53836]
Member: lipid-A-disaccharide synthase (EC 2.4.1.182). Genes: lpxB (VIBR0546_19854, E8M0D5)
  a lipid X + a UDP-2-N,3-O-bis[(3R)-3-hydroxyacyl]-alpha-D-glucosamine = a lipid A disaccharide + UDP + H(+) [RHEA:67828]
